Organism: Dictyostelium discoideum

Inferred computationally, by protein orthology, from the curated human pathway; names of forms and residue numbers follow that pathway's proteins.

Steps (the source gives no order):

Step 1. Dehalogenation of carbon tetrachloride to form a free radical
CCl4 → Trichloromethyl radical + Cl-
Location: endoplasmic reticulum lumen
Enzyme or catalyst: Cytochrome P450 (CYP2E1 based) [endoplasmic reticulum membrane], monooxygenase activity
Where:
  CCl4 = tetrachloromethane
  Cytochrome P450 (CYP2E1 based) = any of Homologues of CYP2E1, Homologues of CYP2B6, Homologues of CYP2C19, Homologues of CYP2D6, Homologues of CYP2S1, Homologues of CYP2A6
  Homologues of CYP2E1 = any of CYP2E1 (cyp522A1), CYP2E1 (cyp516A1), CYP2E1 (cyp555A1), CYP2E1 (cyp515B1), CYP2E1 (cyp516B1), CYP2E1 (cyp515A1)
  Homologues of CYP2B6 = any of CYP2B6 (cyp522A1), CYP2B6 (cyp516A1), CYP2B6 (cyp555A1), CYP2B6 (cyp515B1), CYP2B6 (cyp516B1), CYP2B6 (cyp515A1)
  Homologues of CYP2C19 = any of CYP2C19 (cyp522A1), CYP2C19 (cyp516A1), CYP2C19 (cyp555A1), CYP2C19 (cyp515B1), CYP2C19 (cyp516B1), CYP2C19 (cyp515A1)
  Homologues of CYP2D6 = any of CYP2D6 (cyp522A1), CYP2D6 (cyp516A1), CYP2D6 (cyp555A1), CYP2D6 (cyp515B1), CYP2D6 (cyp516B1), CYP2D6 (cyp515A1)
  Homologues of CYP2S1 = any of CYP2S1 (cyp522A1), CYP2S1 (cyp516A1), CYP2S1 (cyp555A1), CYP2S1 (cyp515B1), CYP2S1 (cyp516B1), CYP2S1 (cyp515A1)
  Homologues of CYP2A6 = any of CYP2A6 (cyp522A1), CYP2A6 (cyp516A1), CYP2A6 (cyp555A1), CYP2A6 (cyp515B1), CYP2A6 (cyp516B1), CYP2A6 (cyp515A1)
References, PMID: 10731522

Step 2. Vinyl chloride is oxidized to 2-Chloroethylene oxide
H+ + O2 + VC + NADPH → NADP+ + 2CEO + H2O
Location: endoplasmic reticulum lumen
Enzyme or catalyst: Cytochrome P450 (CYP2E1 based) [endoplasmic reticulum membrane], monooxygenase activity
Where:
  VC = chloroethene
  2CEO = 2-chlorooxirane
References, PMID: 1664256, 497175

Step 3. Acetaminophen oxidised to N-acetylbenzoquinoneimine (NAPQI)
O2 + NADP+ + paracetamol + H2 → NABQI + H2O + NADPH
Location: endoplasmic reticulum lumen
Enzyme or catalyst: Cytochrome P450 (CYP2E1 based) [endoplasmic reticulum membrane], monooxygenase activity
Where:
  H2 = dihydrogen
  NABQI = N-acetyl-1,4-benzoquinone imine
References, PMID: 10741631
Leads on, in another pathway, to: MGST trimers conjugate GSH with luminal substrates

Step 4. MEOS oxidizes ethanol to acetaldehyde
H+ + O2 + EtOH + NADPH → NADP+ + CH3CHO + 2 H2O
Location: endoplasmic reticulum lumen
Enzyme or catalyst: Cytochrome P450 (CYP2E1 based) [endoplasmic reticulum membrane], monooxygenase activity
Where:
  EtOH = ethanol
  CH3CHO = acetaldehyde
References, PMID: 8627510, 409715, 9028626, 9884161, 3675576

Step 5. Benzene is hydroxylated to phenol
O2 + H+ + C6H6 + NADPH → NADP+ + PhOH + H2O
Location: endoplasmic reticulum lumen
Enzyme or catalyst: Cytochrome P450 (CYP2E1 based) [endoplasmic reticulum membrane], monooxygenase activity
Where:
  C6H6 = benzene
  PhOH = phenol
References, PMID: 11701230

Step 6. Dehalogenation of the poly-halogenated hydrocarbon Halothane to form the acylhalide Trifluoroacetlychloride and hydrogen bromide
H+ + O2 + HALO + NADPH → HBr + NADP+ + TFAC + H2O
Location: endoplasmic reticulum lumen
Enzyme or catalyst: Cytochrome P450 (CYP2E1 based) [endoplasmic reticulum membrane], monooxygenase activity
Where:
  HALO = halothane
  HBr = hydrogen bromide
  TFAC = trifluoroacetyl chloride
References, PMID: 9103523, 8637342

Participating genes (6): cyp515A1, cyp515B1, cyp516A1, cyp516B1, cyp522A1, cyp555A1

Pathway: CYP2E1 reactions
Reactome R-DDI-211999; GO: xenobiotic metabolic process (GO:0006805)

Part of: Xenobiotics

References, PMID: 15603755, 14744237, 10397283